One subsystem of KBase model GCF_000262715.1, a genome-scale metabolic model of Blattabacterium sp. (Blaberus giganteus): 7 reactions and 4 genes.
The model file names no subsystems; reactions are grouped by the subsystem or pathway that their identifiers have in BiGG, VMH, KEGG or MetaCyc, so a group may be only a fragment of its pathway.

1. LL-2,6-Diaminoheptanedioate 2-epimerase, EC 5.1.1.7
   LL-2,6-Diaminopimelate <=> meso-2,6-Diaminopimelate  (cytosol)
   Genes: BGIGA_RS01200

2. UDP-N-acetylmuramoyl-L-alanyl-D-glutamate:(L)-meso-2,6-diaminoheptanedioate gamma-ligase (ADP-forming), EC 6.3.2.13
   ATP + meso-2,6-Diaminopimelate + UDP-N-acetylmuramoyl-L-alanyl-D-glutamate => ADP + Phosphate + H+ + UDP-N-acetylmuramoyl-L-alanyl-D-gamma-glutamyl-meso-2-6-diaminopimelate  (cytosol)
   Genes: BGIGA_RS01235

3. UDP-N-acetylmuramoyl-L-alanyl-D-glutamyl-meso-2,6-diaminoheptanedioate:D-alanyl-D-alanine ligase(ADP-forming), EC 6.3.2.10, 6.3.2.15
   ATP + Ala-Ala + UDP-N-acetylmuramoyl-L-alanyl-D-gamma-glutamyl-meso-2-6-diaminopimelate => ADP + Phosphate + H+ + UDP-N-acetylmuramoyl-L-alanyl-D-glutamyl-6-carboxy-L-lysyl-D-alanyl- D-alanine  (cytosol)

4. meso-2,6-diaminoheptanedioate carboxy-lyase (L-lysine-forming), EC 4.1.1.20
   H+ + meso-2,6-Diaminopimelate => CO2 + L-Lysine  (cytosol)
   Genes: BGIGA_RS01525

5. rxn03012, EC 3.5.99.-
   L-2-Amino-6-oxopimelate => H2O + H+ + tetrahydrodipicolinate  (cytosol)

6. Succinyl-CoA:2,3,4,5-tetrahydropyridine-2,6-dicarboxylate N-succinyltransferase, EC 2.3.1.117
   CoA + N-Succinyl-L-2-amino-6-oxopimelate => H2O + Succinyl-CoA + tetrahydrodipicolinate  (cytosol)
   Genes: BGIGA_RS00845

7. 2,3,4,5-Tetrahydrodipicolinate:NADP+ oxidoreductase, EC 1.3.1.26
   NADPH + H+ + Dihydrodipicolinate => NADP + tetrahydrodipicolinate  (cytosol)

Subsystem: Lysine biosynthesis